MapMan bin: Nutrient uptake > phosphorus assimilation > phosphate uptake > phosphate transporter (PHT1)
Species: Marchantia polymorpha
Database: MapMan bin assignment (PLAZA 5.0)
Identifier: 25.3.2.1
Parent bin: Nutrient uptake > phosphorus assimilation > phosphate uptake

Genes assigned to this bin (7):
Mapoly0080s0076, Mapoly0129s0007, Mapoly0195s0007, Mapoly0195s0008, Mapoly0195s0005, Mapoly0773s0001, Mapoly0195s0006
